A KEGG organism pathway
Organism: Shewanella loihica (Prokaryotes > Bacteria > other Gammaproteobacteria > Shewanella)
The steps and any description are KEGG's general ones. This genome's genes are matched to them by orthology.

Reactions
5-Carboxy-2-pentenoyl-CoA => (3S)-3-Hydroxyadipyl-CoA. 5-Carboxy-2-pentenoyl-CoA + H2O <=> (3S)-3-Hydroxyadipyl-CoA (R06942, EC 4.2.1.17). Catalysed by 3-hydroxyacyl-CoA dehydrogenase / enoyl-CoA hydratase / 3-hydroxybutyryl-CoA epimerase: Shew_2425; 3-hydroxyacyl-CoA dehydrogenase / enoyl-CoA hydratase / 3-hydroxybutyryl-CoA epimerase / enoyl-CoA isomerase: Shew_0019.
(3S)-3-Hydroxyadipyl-CoA => 3-Oxoadipyl-CoA. (3S)-3-Hydroxyadipyl-CoA + NAD+ <=> 3-Oxoadipyl-CoA + NADH + H+ (R06941, EC 1.1.1.35). Catalysed by 3-hydroxyacyl-CoA dehydrogenase / enoyl-CoA hydratase / 3-hydroxybutyryl-CoA epimerase: Shew_2425; 3-hydroxyacyl-CoA dehydrogenase / enoyl-CoA hydratase / 3-hydroxybutyryl-CoA epimerase / enoyl-CoA isomerase: Shew_0019.

Name of this pathway: Caprolactam degradation - Shewanella loihica
KEGG pathway slo00930
Class: Metabolism > Xenobiotics biodegradation and metabolism
